D-ribose degradation in Verticillium nonalfalfae

Class: Carbohydrate metabolism. Proteins placed by automatic annotation (unreviewed entries).

Sub-pathway: D-ribose 5-phosphate from beta-D-ribopyranose
Step 2 of 2: ribokinase (EC 2.7.1.15). Genes: D7B24_002887 (A0A3M9Y071), D7B24_008252 (A0A3M9Y6D0)
  D-ribose + ATP = D-ribose 5-phosphate + ADP + H(+) [RHEA:13697]
